A KEGG organism pathway
Organism: Polaromonas naphthalenivorans (Prokaryotes > Bacteria > Betaproteobacteria > Polaromonas)
Genes are placed on KEGG's reference pathway by orthology. The organism may not use every step.

Reaction sequence 1 (genes listed for only part of it)
1) Chorismate <=> 4-Hydroxybenzoate. Reaction R01302. No gene is listed for this step.
2) 4-Hydroxybenzoate + all-trans-Polyprenyl diphosphate => 4-Hydroxy-3-polyprenylbenzoate. all-trans-Polyprenyl diphosphate + 4-Hydroxybenzoate <=> 4-Hydroxy-3-polyprenylbenzoate + Diphosphate (R05000, EC 2.5.1.39). Catalysed by 4-hydroxybenzoate polyprenyltransferase: Pnap_0326.
3) 4-Hydroxy-3-polyprenylbenzoate => 2-Polyprenylphenol. 2-Polyprenylphenol + CO2 <=> 4-Hydroxy-3-polyprenylbenzoate (R04985, EC 4.1.1.98). Catalysed by flavin prenyltransferase: Pnap_3371.
4) 2-Polyprenylphenol => 2-Polyprenyl-6-hydroxyphenol. Reaction R08768. No gene is listed for this step.
5) 2-Polyprenyl-6-hydroxyphenol => 2-Polyprenyl-6-methoxyphenol. 2-Polyprenyl-6-hydroxyphenol + S-Adenosyl-L-methionine <=> 2-Polyprenyl-6-methoxyphenol + S-Adenosyl-L-homocysteine (R08769, EC 2.1.1.222). Catalysed by 2-polyprenyl-6-hydroxyphenyl methylase / 3-demethylubiquinone-9 3-methyltransferase: Pnap_2788.
6) 2-Polyprenyl-6-methoxyphenol => 2-Methoxy-6-all-trans-polyprenyl-1,4-benzoquinol. Reaction R12658. No gene is listed for this step.
7) 2-Methoxy-6-all-trans-polyprenyl-1,4-benzoquinol => 5-Methoxy-2-methyl-3-(all-trans-polyprenyl)benzene-1,4-diol. S-Adenosyl-L-methionine + 2-Methoxy-6-all-trans-polyprenyl-1,4-benzoquinol <=> S-Adenosyl-L-homocysteine + 5-Methoxy-2-methyl-3-(all-trans-polyprenyl)benzene-1,4-diol (R09737, EC 2.1.1.201). Catalysed by demethylmenaquinone methyltransferase / 2-methoxy-6-polyprenyl-1,4-benzoquinol methylase: Pnap_0781.
8) 5-Methoxy-2-methyl-3-(all-trans-polyprenyl)benzene-1,4-diol => 3-Demethylubiquinol. 5-Methoxy-2-methyl-3-(all-trans-polyprenyl)benzene-1,4-diol + Reduced acceptor + Oxygen <=> 3-Demethylubiquinol + Acceptor + H2O (R12067, EC 1.14.99.60). Catalysed by 3-demethoxyubiquinol 3-hydroxylase: Pnap_0646.
9) 3-Demethylubiquinol => Ubiquinol. S-Adenosyl-L-methionine + 3-Demethylubiquinol <=> S-Adenosyl-L-homocysteine + Ubiquinol (R12657, EC 2.1.1.64). Catalysed by 2-polyprenyl-6-hydroxyphenyl methylase / 3-demethylubiquinone-9 3-methyltransferase: Pnap_2788.

Further reactions
  1,4-Dihydroxy-2-naphthoate + all-trans-Polyprenyl diphosphate => Demethylmenaquinol. all-trans-Polyprenyl diphosphate + 1,4-Dihydroxy-2-naphthoate <=> Demethylmenaquinol + Diphosphate + CO2 (R10757, EC 2.5.1.74). Catalysed by 1,4-dihydroxy-2-naphthoate polyprenyltransferase: Pnap_1242.
  Demethylmenaquinol => Menaquinol. Demethylmenaquinol + S-Adenosyl-L-methionine <=> Menaquinol + S-Adenosyl-L-homocysteine (R09736, EC 2.1.1.163). Catalysed by demethylmenaquinone methyltransferase / 2-methoxy-6-polyprenyl-1,4-benzoquinol methylase: Pnap_0781.
  Phylloquinone => Phylloquinol. Phylloquinone + NADH + H+ <=> Phylloquinol + NAD+ (R03816, EC 1.6.5.2). Catalysed by NAD(P)H dehydrogenase (quinone): Pnap_2929; NAD(P)H dehydrogenase (quinone): Pnap_0622.
  Links 2-Polyprenyl-3-methyl-6-methoxy-1,4-benzoquinone and 2-Polyprenyl-3-methyl-5-hydroxy-6-methoxy-1,4-benzoquinone. 2-Polyprenyl-3-methyl-6-methoxy-1,4-benzoquinone + Reduced acceptor + Oxygen <=> 2-Polyprenyl-3-methyl-5-hydroxy-6-methoxy-1,4-benzoquinone + Acceptor + H2O (R08775, EC 1.14.13.-). Catalysed by 3-demethoxyubiquinol 3-hydroxylase: Pnap_0646.
  Menaquinone => Menaquinol. Menaquinone + H+ + NADH <=> Menaquinol + NAD+ (R02964, EC 1.6.5.2). Catalysed by NAD(P)H dehydrogenase (quinone): Pnap_2929; NAD(P)H dehydrogenase (quinone): Pnap_0622.
  3-(4-Hydroxyphenyl)pyruvate => Homogentisate. 3-(4-Hydroxyphenyl)pyruvate + Oxygen <=> Homogentisate + CO2 (R02521, EC 1.13.11.27). Catalysed by 4-hydroxyphenylpyruvate dioxygenase: Pnap_1120, Pnap_1655.
  4-Hydroxybenzoyl-CoA => 4-Hydroxybenzoate. 4-Hydroxybenzoyl-CoA + H2O <=> 4-Hydroxybenzoate + CoA (R01301, EC 3.1.2.23). Catalysed by 4-hydroxybenzoyl-CoA thioesterase: Pnap_0799, Pnap_3622.
  2-Polyprenyl-6-methoxy-1,4-benzoquinone + S-Adenosyl-L-methionine <=> 2-Polyprenyl-3-methyl-6-methoxy-1,4-benzoquinone + S-Adenosyl-L-homocysteine (R08774). Catalysed by demethylmenaquinone methyltransferase / 2-methoxy-6-polyprenyl-1,4-benzoquinol methylase: Pnap_0781.

Name of this pathway: Ubiquinone and other terpenoid-quinone biosynthesis - Polaromonas naphthalenivorans
KEGG pathway pna00130
Class: Metabolism > Metabolism of cofactors and vitamins

Ubiquinone (UQ), also called coenzyme Q, and plastoquinone (PQ) are electron carriers in oxidative phosphorylation and photosynthesis, respectively. The quinoid nucleus of ubiquinone is derived from the shikimate pathway; 4-hydroxybenzoate is directly formed from chorismate in bacteria, while it can be formed from either chorismate or tyrosine in yeast. The following biosynthesis of terpenoid moiety involves reactions of prenylation, decarboxylation, and three hydroxylations alternating with three methylations. The order of these reactions are somewhat different between bacteria and yeast. Phylloquinone (vitamin K1), menaquinone (vitamin K2), and tocopherol (vitamin E) are fat-soluble vitamins. Phylloquinone is a compound present in all photosynthetic plants serving as a cofactor for photosystem I-mediated electron transport. Menaquinone is an obligatory component of the electron-transfer pathway in bacteria.
